Organism: Selaginella moellendorffii

Inferred computationally, by protein orthology, from the curated rice pathway; names of forms and residue numbers follow that pathway's proteins.

Steps, following the curated links (steps without a link are placed after those that make their inputs):

(1) Phosphoglucomutase
Inputs: G6P
Outputs: G1P
Takes place in: cytosol
Catalysed by: phosphoglucomutase, phosphoglucomutase activity (EC 5.4.2.2)
Where:
  G6P = alpha-D-glucose 6-phosphate(2-)
  G1P = alpha-D-glucose 1-phosphate(2-)
  phosphoglucomutase = any of Homologues of phosphoglucomutase
  Homologues of phosphoglucomutase = any of LOC9628964, LOC9663507
Follows, from another pathway: UTP--glucose-1-phosphate uridylyltransferase
Followed by: step 2
Leads on, in another pathway, to: UTP--glucose-1-phosphate uridylyltransferase; alpha-D-glucose 6-phosphate <=> fructose-6-phosphate [cytosol]; ADP-glucose pyrophosphorylase (AGPase); Glucose-1-phosphate adenylyltransferase (amyloplast)

(2) UTP--glucose-1-phosphate uridylyltransferase
Inputs: G1P + UTP
Outputs: PPi + UDP-Glc
Takes place in: cytosol
Where:
  UDP-Glc = UDP-alpha-D-glucose(2-)

(3) Sucrose-phosphate synthase
Inputs: UDP-Glc + Fru(6)P
Outputs: UDP + sucrose-6-phosphate
Takes place in: cytosol
Catalysed by: Sps3, sucrose-phosphate synthase activity (EC 2.4.1.14)
Where:
  Fru(6)P = beta-D-fructofuranose 6-phosphate(2-)
  sucrose-6-phosphate = sucrose 6(F)-phosphate
Follows, from another pathway: UTP--glucose-1-phosphate uridylyltransferase
Followed by: step 4

(4) Sucrose-phosphatase
Inputs: H2O + sucrose-6-phosphate
Outputs: Pi + Suc
Takes place in: cytosol
Catalysed by: Homologues of sucrose-phosphatase (LOC_OS01G27880.1), sucrose-phosphate phosphatase activity (EC 3.1.3.24)
Where:
  Suc = sucrose
  Homologues of sucrose-phosphatase (LOC_OS01G27880.1) = any of SELMODRAFT_236983, LOC9639925, LOC9648902

(5) Sucrose synthase
Inputs: Fru + UDP-Glc
Outputs: Suc + UDP
Takes place in: cytosol
Catalysed by: LOC9660339, sucrose synthase activity (EC 2.4.1.13)
Where:
  Fru = D-fructose
Follows, from another pathway: UDP-glucose 4-epimerase; UTP--glucose-1-phosphate uridylyltransferase
Leads on, in another pathway, to: UTP--glucose-1-phosphate uridylyltransferase

Members (9): LOC9628964, LOC9634376, LOC9639925, LOC9648902, LOC9654997, LOC9660339, LOC9663507, SELMODRAFT_236983, Sps3

These steps make up the pathway: Sucrose biosynthesis
Plant Reactome R-SMO-1119465; GO: sucrose biosynthetic process (GO:0005986)

Parent pathway: Carbohydrate metabolism